# Vesicle trafficking > post-Golgi trafficking > vesicle tethering > HOPS/CORVET tethering complexes > component VPS11

Organism: Schrenkiella parvula
Source: MapMan bin assignment (PLAZA 5.0)

Genes assigned to this bin (2):
- Sp3g23690
- SpUn0142_0010

Identifier: 22.3.4.9.1
Parent bin: Vesicle trafficking > post-Golgi trafficking > vesicle tethering > HOPS/CORVET tethering complexes
